folate transformations I

Organism: Streptococcus pneumoniae D39
Source: SPNE373153Cyc 17.0 (computationally predicted pathway/genome database)

Steps:
1. 5,10-methylenetetrahydrofolate + 2 reduced ferredoxin + 2 H+ => 5-methyl-tetrahydrofolate + 2 oxidized ferredoxin (EC 1.5.7.1; RXN-5061)
   no enzyme is linked to this step in the database
   follows step 8
2. glycine + tetrahydrofolate + NAD+ => 5,10-methylenetetrahydrofolate + ammonia + CO2 + NADH + H+ (EC 1.4.1.27; GCVMULTI-RXN)
   enzyme: gcv system, encoded by lpdA (SPD_1025); located in cytoplasm; evidence: computational, PMID 15189570
   follows step 4
3. 5,10-methylenetetrahydrofolate + H+ + NADH => 5-methyl-tetrahydrofolate + NAD+ (EC 1.5.1.20; 1.5.1.20-RXN)
   enzyme: 5,10-methylenetetrahydrofolate reductase, encoded by metF (SPD_0511); located in cytoplasm
   follows step 8
4. H+ + dimethyl sulfide + 5-methyl-tetrahydrofolate => tetrahydrofolate + trimethyl sulfonium (EC 2.1.1.19; 2.1.1.19-RXN)
   no enzyme is linked to this step in the database
   follows step 1
5. L-homocysteine + 5-methyl-tetrahydrofolate => L-methionine + tetrahydrofolate (EC 2.1.1.13; HOMOCYSMETB12-RXN)
   no enzyme is linked to this step in the database
   follows step 1, 3
6. ATP + formate + tetrahydrofolate <=> ADP + phosphate + 10-formyl-tetrahydrofolate (EC 6.3.4.3; FORMATETHFLIG-RXN)
   enzyme: formate--tetrahydrofolate ligase, encoded by fhs (SPD_1087); located in cytoplasm
   follows step 4
7. H2O + 10-formyl-tetrahydrofolate => H+ + tetrahydrofolate + formate (EC 3.5.1.10; FORMYLTHFDEFORMYL-RXN)
   no enzyme is linked to this step in the database
8. L-serine + tetrahydrofolate <=> 5,10-methylenetetrahydrofolate + glycine + H2O (EC 2.1.2.1; GLYOHMETRANS-RXN)
   enzyme: serine hydroxymethyltransferase, encoded by glyA (SPD_0910); located in cytoplasm
   follows step 4
9. 5,10-methylenetetrahydrofolate + NAD+ => 5,10-methenyltetrahydrofolate + NADH (EC 1.5.1.15; 1.5.1.15-RXN)
   enzyme: bifunctional 5,10-methylene-tetrahydrofolate dehydrogenase/ 5,10-methylene-tetrahydrofolate cyclohydrolase, encoded by folD (SPD_0721); located in cytoplasm; evidence: computational, PMID 15189570
10. 5,10-methylenetetrahydrofolate + NADP+ <=> NADPH + 5,10-methenyltetrahydrofolate (EC 1.5.1.5; METHYLENETHFDEHYDROG-NADP-RXN)
   enzyme: bifunctional 5,10-methylene-tetrahydrofolate dehydrogenase/ 5,10-methylene-tetrahydrofolate cyclohydrolase, encoded by folD (SPD_0721); located in cytoplasm
   follows step 8
11. H+ + 10-formyl-tetrahydrofolate <=> H2O + 5,10-methenyltetrahydrofolate (EC 3.5.4.9; METHENYLTHFCYCLOHYDRO-RXN)
   enzyme: methenyltetrahydrofolate cyclohydrolase, encoded by folD (SPD_0721); located in cytoplasm; evidence: computational, PMID 15189570
   follows step 6
12. 5-formyl-tetrahydrofolate + ATP => 5,10-methenyltetrahydrofolate + ADP + phosphate (EC 6.3.3.2; 5-FORMYL-THF-CYCLO-LIGASE-RXN)
   enzyme: 5-formyltetrahydrofolate cyclo-ligase, encoded by SPD_1921; located in cytoplasm
   follows step 9, 10

Genes (6): lpdA, metF, fhs, glyA, folD, SPD_1921

Identifier: PWY-2201
Pathway class: Folate Biosynthesis
Evidence: computational
